Complex: Predicted complex HDGF-NUCKS1
Organism: Homo sapiens
Complex Portal accession: CPX-20682

Components:
- HDGF (Hepatoma-derived growth factor, UniProt P51858)
- NUCKS1 (Nuclear ubiquitous casein and cyclin-dependent kinase substrate 1, UniProt Q9H1E3)

hu.MAP: huMAP3_12444.1
Evidence: machine learning method evidence used in automatic assertion (ECO:0008004)